A KEGG organism pathway
Organism: Microvirga thermotolerans (Prokaryotes > Bacteria > Alphaproteobacteria > Microvirga)
The steps and any description are KEGG's general ones. This genome's genes are matched to them by orthology.

Reaction sequence 1
Step 1: L-Serine => O-Acetyl-L-serine. L-Serine + Acetyl-CoA <=> O-Acetyl-L-serine + CoA (R00586, EC 2.3.1.30). Catalysed by serine O-acetyltransferase: cysE (GDR74_11830).
Step 2: O-Acetyl-L-serine + Hydrogen sulfide => L-Cysteine. O-Acetyl-L-serine + Hydrogen sulfide <=> L-Cysteine + Acetate (R00897, EC 2.5.1.47). Catalysed by cysteine synthase: GDR74_01675, GDR74_17665, cysK (GDR74_18005).

Further reactions
* 3-(Methylthio)propanoyl-CoA => 3-(Methylthio)acryloyl-CoA. 3-(Methylthio)propanoyl-CoA + Acceptor <=> 3-(Methylthio)acryloyl-CoA + Reduced acceptor (R11130, EC 1.3.99.41). Catalysed by 3-(methylsulfanyl)propanoyl-CoA dehydrogenase: GDR74_06245, GDR74_04640.
* 3'-Phosphoadenylyl sulfate => Adenylyl sulfate. 3'-Phosphoadenylyl sulfate + H2O <=> Adenylyl sulfate + Orthophosphate (R00508, EC 3.1.3.7). Catalysed by 3'(2'), 5'-bisphosphate nucleotidase: GDR74_14785.
* O-Succinyl-L-homoserine + Hydrogen sulfide => Succinate + L-Homocysteine. O-Succinyl-L-homoserine + Hydrogen sulfide <=> L-Homocysteine + Succinate (R01288, EC 2.5.1.48, 2.5.1.-). Catalysed by cystathionine gamma-synthase: GDR74_17270; O-succinylhomoserine sulfhydrylase: metZ (GDR74_04300).
* Thiosulfate => Sulfite. Thiosulfate + Cyanide ion <=> Sulfite + Thiocyanate (R01931, EC 2.8.1.1). Catalysed by thiosulfate/3-mercaptopyruvate sulfurtransferase: sseA (GDR74_10915).
* L-Homoserine => O-Succinyl-L-homoserine. Succinyl-CoA + L-Homoserine <=> CoA + O-Succinyl-L-homoserine (R01777, EC 2.3.1.46). Catalysed by homoserine O-acetyltransferase/O-succinyltransferase: GDR74_17335.

Other genes on the map
* GDR74_15905: aliphatic sulfonate ABC transporter substrate-binding protein [K15553]
* GDR74_01510: PhnD/SsuA/transferrin family substrate-binding protein [K15553]
* GDR74_15910: ABC transporter permease subunit [K15554]
* GDR74_01505: ABC transporter permease subunit [K15554]
* GDR74_15915: ATP-binding cassette domain-containing protein [K15555; EC 7.6.2.14]
* GDR74_01500: ATP-binding cassette domain-containing protein [K15555; EC 7.6.2.14]

The pathway described above: Sulfur metabolism - Microvirga thermotolerans
KEGG pathway mico00920
Class: Metabolism > Energy metabolism

Modules complete in this genome
* Cysteine biosynthesis, serine => cysteine (M00021)
